Purine nucleoside salvage in Pichia membranifaciens

Class: Purine metabolism. Proteins placed by automatic annotation (unreviewed entries).

Other members. Genes: PMKS-002181 (A0A1Q2YGM6)
